Organism: Sus scrofa
Source: Rat Genome Database Pathway Ontology annotations
Evidence codes: ISO sequence orthology

Genes annotated directly (5):
- AKT1 (AKT serine/threonine kinase 1): ISO PMID:18955974
- AKT2 (AKT serine/threonine kinase 2): ISO PMID:15166380
- AKT3 (AKT serine/threonine kinase 3): ISO PMID:18955974
- PIK3CA (phosphatidylinositol-4,5-bisphosphate 3-kinase catalytic subunit alpha): ISO PMID:18955974
- PTEN (phosphatase and tensin homolog): ISO PMID:18008377

Pathway: altered phosphatidylinositol 3-kinase-Akt signaling pathway
A phosphatidylinositol 3-kinase-Akt signaling pathway that deviates from what its normal course should be. Altered phosphatidylinositol 3-kinase-Akt signaling pathway has been implicated in several forms of cancer. The components of the pathway are attractive targets for the development of therapeutics.
Identifier: PW:0000622
Parent terms: is a phosphatidylinositol 3-kinase-Akt signaling pathway; is a altered phosphatidylinositol 3-kinase class I signaling pathway; is a altered serine/threonine-specific kinase mediated signaling pathway
